Organism: Paecilomyces variotii. Proteins placed by automatic annotation (unreviewed entries).

Member: nitrite reductase [NAD(P)H] (EC 1.7.1.4); nitrite reductase (NADH) (EC 1.7.1.15). Genes: niiA (C8Q69DRAFT_515834, A0A443HIJ4)
  NH4(+) + 3 NAD(+) + 2 H2O = nitrite + 3 NADH + 5 H(+) [RHEA:24628]
  NH4(+) + 3 NADP(+) + 2 H2O = nitrite + 3 NADPH + 5 H(+) [RHEA:24632]

Pathway: nitrate reduction (assimilation) (nitrogen metabolism) in Paecilomyces variotii.
